Pentose phosphate pathway in Sanguibacter antarcticus

Class: Carbohydrate degradation. Proteins placed by automatic annotation (unreviewed entries).

Sub-pathway: D-glyceraldehyde 3-phosphate and beta-D-fructose 6-phosphate from D-ribose 5-phosphate and D-xylulose 5-phosphate (non-oxidative stage)
Step 2 of 3: transaldolase (EC 2.2.1.2). Genes: tal (ATL42_1121, A0A2A9E2T4)
  D-sedoheptulose 7-phosphate + D-glyceraldehyde 3-phosphate = D-erythrose 4-phosphate + beta-D-fructose 6-phosphate [RHEA:17053]

Sub-pathway: D-ribulose 5-phosphate from D-glucose 6-phosphate (oxidative stage)
Step 1 of 3: glucose-6-phosphate dehydrogenase (NADP(+)) (EC 1.1.1.49); glucose-6-phosphate dehydrogenase [NAD(P)(+)] (EC 1.1.1.363). Genes: zwf (ATL42_1122, A0A2A9E506), zwf (ATL42_2510, A0A2A9E6X3)
  D-glucose 6-phosphate + NADP(+) = 6-phospho-D-glucono-1,5-lactone + NADPH + H(+) [RHEA:15841]
Step 2 of 3: 6-phosphogluconolactonase (EC 3.1.1.31). Genes: pgl (ATL42_1124, A0A2A9E3X0)
  6-phospho-D-glucono-1,5-lactone + H2O = 6-phospho-D-gluconate + H(+) [RHEA:12556]
Step 3 of 3: phosphogluconate dehydrogenase (NADP(+)-dependent, decarboxylating) (EC 1.1.1.44). Genes: ATL42_0834 (A0A2A9E414)
  6-phospho-D-gluconate + NADP(+) = D-ribulose 5-phosphate + CO2 + NADPH [RHEA:10116]
